Clusters of the STRING functional association network
Organism: Papaver somniferum

Ubiquinol-cytochrome-c reductase activity, and Cytochrome c1, transmembrane anchor, C-terminal: C5167_020838, C5167_014875, C5167_006895, C5167_006785, C5167_025612, C5167_050104, C5167_045237
Respiratory chain complex IV: C5167_037308, C5167_017759, C5167_012540, C5167_012538, C5167_008106, C5167_009713, C5167_009905, C5167_049226, C5167_049228, C5167_000765
Respiratory chain complex IV: C5167_037308, C5167_012540, C5167_009713, C5167_049226, C5167_000765
Mixed, incl. Cytochrome c-like domain, and Rieske iron-sulphur protein: C5167_039472, C5167_039918, C5167_014873, C5167_024501, C5167_033197, C5167_045415
Mixed, incl. MTH938-like superfamily, and NADH-ubiquinone oxidoreductase, 20 Kd subunit: C5167_013421, C5167_025373, C5167_032393, C5167_049622, C5167_043725, C5167_044324
NADH dehydrogenase complex, and Gamma carbonic anhydrase-like: C5167_037557, C5167_040128, C5167_040506, C5167_017480, C5167_019830, C5167_020633, C5167_020968, C5167_012942, C5167_014429, C5167_015723, C5167_006637, C5167_021961, C5167_007073, C5167_025353, C5167_010132, C5167_011347, C5167_033013, C5167_035092, C5167_048461, C5167_050202, C5167_002579, C5167_002817, C5167_042848, C5167_042414, C5167_043311, C5167_045889, C5167_045405, C5167_046857, C5167_047512
NADH dehydrogenase complex, and Gamma carbonic anhydrase-like: C5167_040128, C5167_040506, C5167_017480, C5167_019830, C5167_020633, C5167_012942, C5167_015723, C5167_006637, C5167_021961, C5167_007073, C5167_025353, C5167_010132, C5167_011347, C5167_033013, C5167_035092, C5167_050202, C5167_002579, C5167_042848, C5167_042414, C5167_045405, C5167_046857, C5167_047512
NADH dehydrogenase complex, and Gamma carbonic anhydrase-like: C5167_040128, C5167_040506, C5167_017480, C5167_019830, C5167_006637, C5167_007073, C5167_011347, C5167_050202, C5167_042848, C5167_042414, C5167_045405, C5167_047512
Putative NADH dehydrogenase [ubiquinone] 1 beta subcomplex subunit 8, mitochondrial, and NADH dehydrogenase complex: C5167_040128, C5167_006637, C5167_007073, C5167_045405, C5167_047512
